Organism: Flavivirga eckloniae ECD14, genome GCF_002886045.1 (Bacteroidota); 8 of 12 orthologous groups of one pathway present.

- MoaA, GTP 3',8-cyclase MoaA (COG2896; EC 4.1.99.22): C1H87_RS02415 (WP_102754290.1, 334 aa)
- MoaC, Molybdenum cofactor biosynthesis enzyme MoaC (COG0315; EC 4.6.1.17): C1H87_RS02410 (WP_102754289.1, 303 aa)
- MoaE, Molybdopterin synthase catalytic subunit MoaE (COG0314; EC 2.8.1.12): C1H87_RS02400 (WP_199769324.1, 147 aa)
- MoaD, Molybdopterin synthase sulfur carrier subunit MoaD (COG1977; EC 2.8.1.12): C1H87_RS02390 (WP_102754287.1, 77 aa)
- MobA, Molybdopterin-guanine dinucleotide biosynthesis protein A (COG0746; EC 2.7.7.77): C1H87_RS02385 (WP_158655102.1, 194 aa)
- ThiF, Molybdopterin biosynthesis adenylyltransferase (COG0476; EC 2.7.7.80): C1H87_RS02395 (WP_262497918.1, 361 aa), C1H87_RS16670 (WP_102758305.1, 254 aa)
- MoeA, Molybdopterin Mo-transferase (COG0303; EC 2.10.1.1): C1H87_RS02370 (WP_102754283.1, 392 aa)
- MoaB, Molybdopterin adenylyltransferase MoaB/MogA (COG0521; EC 2.7.7.75): C1H87_RS02410 (WP_102754289.1, 303 aa)
Not found in this genome: ModA (COG0725), ModB (COG4149), ModC (COG4148), MobB (COG1763)

Pathway or system: Molybdopterin biosynthesis.
